Organism: Duffyella gerundensis. Proteins placed by automatic annotation (unreviewed entries).

Member: aldose 1-epimerase (EC 5.1.3.3). Genes: galM (EM595_1140, A0A0U5L0L0)
  alpha-D-glucose = beta-D-glucose [RHEA:10264]

Pathway: hexose metabolism (carbohydrate metabolism) in Duffyella gerundensis.
